Organism: Arabidopsis thaliana
Source: MapMan bin assignment (PLAZA 5.0)

Genes assigned to this bin (1):
- PHS1

MapMan bin: Coenzyme metabolism > FMN/FAD biosynthesis > pyrimidine reductase (PyrR)
Identifier: 7.10.5
Parent bin: Coenzyme metabolism > FMN/FAD biosynthesis
